L-threonine degradation via oxydo-reductase pathway in Pontibacter flavimaris

Class: Amino-acid degradation. Proteins placed by automatic annotation (unreviewed entries).

Sub-pathway: glycine from L-threonine
Step 2 of 2: glycine C-acetyltransferase (EC 2.3.1.29). Genes: kbl (A3841_14355, A0A1Q5PFJ1)
  glycine + acetyl-CoA = (2S)-2-amino-3-oxobutanoate + CoA [RHEA:20736]
